Fluid shear stress and atherosclerosis - Ailuropoda melanoleuca (giant panda)
KEGG pathway aml05418
Organism: Ailuropoda melanoleuca (giant panda) (Eukaryotes > Animals > Mammals > Carnivora)
Derived from the reference map by orthology, which does not show that the pathway is active here.
Class: Human Diseases > Cardiovascular disease

Interactions and regulation (reference wiring, genes placed by orthology)
Tetrahydrobiopterin is linked to NOS3 (relation type not given).
NOS3 activates Nitric oxide.
Heparan sulfate/Chondroitin sulfate/Hyaluronate binds GPC1 group (GPC1, SDC1, SDC2, SDC4).
GPC1 group indirectly activates the complex of NOS3 + CAV1/CAV2/CAV3 + CALM2 group (CALM2, CALM3, CALML6, CALML4, CALM1, 100484519 [CALM], 100484770 [CALM], 117799706 [CALM]) + HSP90AA1 group (HSP90AA1, HSP90AB1, HSP90B1, 117803466 [HSP90A]).
Calcium cation indirectly activates NOS3.
KEAP1 dissociates from NFE2L2.
NFE2L2 induces expression of HMOX2/HMOX1, GSTO2 group (GSTO2, MGST1, GSTP1, MGST2, MGST3, GSTT2B, GSTO1, GSTM3, 100465262 [GST], 100466491 [GST], 100466745 [GST], 100471068 [GST], 100471564 [GST], 100476410 [GST], 100476661 [GST], 100480698 [GST], 100480947 [GST], 100482926 [GST], 100483181 [GST], 100483428 [GST], 117801028 [GST]), NQO1, SQSTM1, TXN2/TXN/109490451 [TXN], NOS3, NPPC, ASS1, THBD and PLAT.
PECAM1 indirectly activates PIK3CB group (PIK3CB, PIK3CG, PIK3CA, PIK3CD, PIK3R3, PIK3R2, PIK3R5, PIK3R1).
PIK3CB group indirectly activates AKT1/AKT2/AKT3 and ITGA2B group (ITGA2B, ITGAV, ITGB3, 100482044 [ITGAV]).
AKT1/AKT2/AKT3 activates NOS3 by phosphorylation.
ITGA2B group activates SRC.
SRC activates PTK2 by phosphorylation.
PTK2 indirectly activates AKT1/AKT2/AKT3.
PTK2 activates ARHGEF2.
ARHGEF2 activates RHOA.
RHOA activates ACTG1 group (ACTG1, 100481739 [ACTB_G1], 117800125 [ACTB_G1], 117800181 [ACTB_G1], 117800361 [ACTB_G1], 117800408 [ACTB_G1]).
The complex of CDH5 + KDR + CTNNB1 indirectly activates PRKAA1/PRKAA2 and PIK3CB group.
MAP2K5 activates MAPK7 by phosphorylation.
MAPK7 activates NFE2L2 by phosphorylation.
NFE2L2 indirectly activates DUSP1.
DUSP1 inhibits MAPK9/MAPK10/MAPK8 and MAPK13 group (MAPK13, MAPK14, MAPK12, MAPK11) by phosphorylation.
MAPK13 group activates FOS/JUN by phosphorylation.
FOS/JUN induces expression of MMP2/MMP9/117800432 [MMP9], CTSV group (CTSV, 100476216 [CTSL], 100476469 [CTSL], 105238104 [CTSL], 117800255 [CTSL]), 100474348 [CCL2], VCAM1, ICAM1, SELE, TNF, IL1A/IL1B, IFNG, PDGFA/PDGFB, EDN1 and VEGFA.
MAPK9/MAPK10/MAPK8 activates FOS/JUN by phosphorylation.
The complex of CDH5 + PECAM1 + KDR indirectly activates ITGAV/ITGB3/100482044 [ITGAV].
ITGAV/ITGB3/100482044 [ITGAV] indirectly activates NFKB1/RELA.
NFKB1/RELA induces expression of MMP2/MMP9/117800432 [MMP9], CTSV group, 100474348 [CCL2], VCAM1, ICAM1, SELE, TNF, IL1A/IL1B, IFNG, PDGFA/PDGFB, EDN1 and VEGFA.
TNFRSF1A indirectly activates MAP3K7 and MAP3K5.
MAP3K7 activates IKBKG/CHUK/IKBKB by phosphorylation.
IKBKG/CHUK/IKBKB indirectly activates NFKB1/RELA.
MAP3K5 activates MAP2K4/MAP2K7 and MAP2K4/MAP2K6 by phosphorylation.
MAP2K4/MAP2K6 activates MAPK13 group by phosphorylation.
MAP2K4/MAP2K7 activates MAPK9/MAPK10/MAPK8 by phosphorylation.
IL1R1/IL1R2 indirectly activates MAP3K7 and MAP3K5.
TP53 binds PTTG1IP group (PTTG1IP, SUMO2, SUMO1, SUMO3, 100470961 [SUMO], 100474891 [SUMO], 100481035 [SUMO], 105240575 [SUMO], 109490129 [SUMO]).
BMP2/BMP4 activates BMPR2 group (BMPR2, ACVR2A, ACVR2B, ACVR1, BMPR1A, BMPR1B).
BMPR2 group indirectly activates the complex of CYBB/NOX1/NOX3 + CYBA + NCF1 + NCF2 + RAC1/RAC2/RAC3.
The complex of CYBB/NOX1/NOX3 + CYBA + NCF1 + NCF2 + RAC1/RAC2/RAC3 indirectly activates Superoxide.
Peroxynitrite indirectly activates PRKCZ.
PRKCZ inhibits MAPK7 by phosphorylation.
PRKCZ binds PIAS4.
The complex of PIAS4 + PRKCZ activates the complex of TP53 + PTTG1IP group.
TP53 indirectly inhibits BCL2.

Genes
NQO1 (100475899): NAD(P)H dehydrogenase [quinone] 1-like [K00355; EC 1.6.5.2]
HMOX2 (100472787): heme oxygenase 2-like [K00510; EC 1.14.14.18]
HMOX1 (100479189): heme oxygenase 1-like [K00510; EC 1.14.14.18]
GSTO2 (100464391): glutathione S-transferase omega-2-like [K00799; EC 2.5.1.18]
100465262: glutathione S-transferase A4-like [K00799; EC 2.5.1.18]
MGST1 (100465584): microsomal glutathione S-transferase 1-like [K00799; EC 2.5.1.18]
GSTP1 (100466250): glutathione S-transferase P-like [K00799, K23790; EC 2.5.1.18, 2.5.1.18]
100466491: glutathione S-transferase P-like [K00799, K23790; EC 2.5.1.18, 2.5.1.18]
100466745: glutathione S-transferase alpha-4-like [K00799; EC 2.5.1.18]
MGST2 (100470076): microsomal glutathione S-transferase 2-like [K00799; EC 2.5.1.18]
100471068: glutathione S-transferase A2-like [K00799; EC 2.5.1.18]
100471564: glutathione S-transferase-like [K00799; EC 2.5.1.18]
MGST3 (100475941): microsomal glutathione S-transferase 3-like [K00799; EC 2.5.1.18]
GSTT2B (100476155): glutathione S-transferase theta-2-like [K00799; EC 2.5.1.18]
100476410: glutathione S-transferase theta-4 [K00799; EC 2.5.1.18]
100476661: glutathione S-transferase theta-1-like [K00799; EC 2.5.1.18]
GSTO1 (100480556): glutathione S-transferase omega-1-like [K00799; EC 2.5.1.18]
100480698: glutathione S-transferase theta-1-like [K00799; EC 2.5.1.18]
100480947: glutathione S-transferase theta-1-like [K00799; EC 2.5.1.18]
100482926: glutathione S-transferase Mu 1-like [K00799; EC 2.5.1.18]
100483181: glutathione S-transferase Mu 1-like [K00799; EC 2.5.1.18]
100483428: glutathione S-transferase Mu 1-like [K00799; EC 2.5.1.18]
GSTM3 (100483677): glutathione S-transferase Mu 5-like [K00799; EC 2.5.1.18]
117801028: glutathione S-transferase Mu 1 isoform X1 [K00799; EC 2.5.1.18]
PIK3CB (100463775): phosphatidylinositol-4,5-bisphosphate 3-kinase, catalytic subunit beta [K00922; EC 2.7.1.153]
PIK3CG (100470322): phosphatidylinositol-4 [K00922; EC 2.7.1.153]
PIK3CA (100479294): phosphatidylinositol-4 [K00922; EC 2.7.1.153]
PIK3CD (100479580): phosphatidylinositol-4 [K00922; EC 2.7.1.153]
PLAT (100471928): tissue-type plasminogen activator-like [K01343; EC 3.4.21.68]
100476216: cathepsin L1 [K01365; EC 3.4.22.15]
100476469: cathepsin L1 [K01365; EC 3.4.22.15]
CTSV (100484313): cathepsin L1-like [K01365; EC 3.4.22.15]
105238104: cathepsin L1-like [K01365; EC 3.4.22.15]
117800255: cathepsin L1-like [K01365; EC 3.4.22.15]
MMP2 (100476183): matrix metallopeptidase 2 (gelatinase A, 72kDa gelatinase, 72kDa type IV collagenase) [K01398; EC 3.4.24.24]
MMP9 (100475429): matrix metalloproteinase-9-like [K01403; EC 3.4.24.35]
117800432: matrix metalloproteinase-9-like [K01403; EC 3.4.24.35]
ASS1 (100465731): argininosuccinate synthase 1 [K01940; EC 6.3.4.5]
ASS1 (117795006): argininosuccinate synthase [K01940; EC 6.3.4.5]
CTNNB1 (100477834): catenin beta-1-like [K02105]
BCL2 (100484344): apoptosis regulator Bcl-2-like [K02161]
CALM2 (100470909): calmodulin-like [K02183]
CALM3 (100472122): calmodulin-like [K02183]
CALML6 (100478600): calmodulin-like protein 6-like [K02183]
CALML4 (100478732): LOW QUALITY PROTEIN: calmodulin-like protein 4 [K02183]
CALM1 (100481177): calmodulin-like [K02183]
100484519: calmodulin-like [K02183]
100484770: calmodulin-like protein 3-like [K02183]
117799706: calmodulin-alpha-like [K02183]
NFKB1 (100467906): nuclear factor NF-kappa-B p105 subunit [K02580]
PIK3R3 (100467916): phosphatidylinositol 3-kinase regulatory subunit gamma-like [K02649]
PIK3R2 (100475291): phosphatidylinositol 3-kinase regulatory subunit beta-like [K02649]
PIK3R5 (100477067): phosphoinositide 3-kinase regulatory subunit 5-like [K02649]
PIK3R1 (100483828): phosphatidylinositol 3-kinase regulatory subunit alpha-like [K02649]
TNF (100471563): tumor necrosis factor-like [K03156]
TNFRSF1A (100479926): tumor necrosis factor receptor superfamily member 1A-like [K03158]
TXN2 (100477286): thioredoxin, mitochondrial isoform X2 [K03671]
TXN (100477884): thioredoxin [K03671]
109490451: thioredoxin [K03671]
THBD (100467359): thrombomodulin-like [K03907]
HSP90AA1 (100467363): heat shock protein HSP 90-alpha-like [K04079]
HSP90AB1 (100471414): heat shock cognate protein HSP 90-beta-like [K04079]
117803466: LOW QUALITY PROTEIN: heat shock protein HSP 90-beta-like [K04079]
PDGFA (100473486): platelet-derived growth factor subunit A-like [K04359]
PDGFB (100475543): platelet-derived growth factor subunit B-like [K04359, K17386]
FOS (100474867): proto-oncogene c-Fos-like [K04379]
IL1A (100481122): interleukin-1 alpha-like [K04383]
IL1R1 (100472991): interleukin 1 receptor, type I [K04386]
IL1R2 (100475938): interleukin-1 receptor type 2-like [K04387]
RAC1 (100465648): ras-related C3 botulinum toxin substrate 1 [K04392]
MAP3K5 (100475304): mitogen-activated protein kinase kinase kinase 5 [K04426; EC 2.7.11.25]
MAP3K7 (100466506): mitogen-activated protein kinase kinase kinase 7 [K04427; EC 2.7.11.25]
MAP2K4 (100475919): dual specificity mitogen-activated protein kinase kinase 4-like [K04430; EC 2.7.12.2]
MAP2K7 (100475975): dual specificity mitogen-activated protein kinase kinase 7-like [K04431; EC 2.7.12.2]
MAP2K6 (100469111): mitogen-activated protein kinase kinase 6 [K04433; EC 2.7.12.2]
MAPK9 (100477600): mitogen-activated protein kinase 9 [K04440; EC 2.7.11.24]
MAPK10 (100477951): mitogen-activated protein kinase 10 [K04440; EC 2.7.11.24]
MAPK8 (100482196): mitogen-activated protein kinase 8 [K04440; EC 2.7.11.24]
MAPK13 (100465223): mitogen-activated protein kinase 13-like [K04441; EC 2.7.11.24]
MAPK14 (100465476): mitogen-activated protein kinase 14-like [K04441; EC 2.7.11.24]
MAPK12 (100480235): mitogen-activated protein kinase 12-like [K04441; EC 2.7.11.24]
MAPK11 (100480483): mitogen-activated protein kinase 11-like [K04441; EC 2.7.11.24]
JUN (100483834): transcription factor AP-1-like [K04448]
TP53 (100468516): cellular tumor antigen p53-like [K04451]
MEF2C (100464632): myocyte enhancer factor 2C [K04454]
AKT1 (100465793): RAC-alpha serine/threonine-protein kinase-like [K04456; EC 2.7.11.1]
AKT2 (100468763): v-akt murine thymoma viral oncogene homolog 2 [K04456; EC 2.7.11.1]
AKT3 (100480414): v-akt murine thymoma viral oncogene homolog 3 (protein kinase B, gamma) [K04456; EC 2.7.11.1]
MAP2K5 (100468286): mitogen-activated protein kinase kinase 5 [K04463; EC 2.7.12.2]
MAPK7 (100470193): mitogen-activated protein kinase 7-like [K04464; EC 2.7.11.24]
CHUK (100464675): conserved helix-loop-helix ubiquitous kinase [K04467; EC 2.7.11.10]
RHOA (100476723): transforming protein RhoA-like [K04513]
IL1B (100480874): interleukin-1 beta-like [K04519]
BMP2 (100465860): bone morphogenetic protein 2 [K04662]
BMP4 (100477715): bone morphogenetic protein 4-like [K04662]
ACVR2A (100472026): activin receptor type-2A-like [K04670; EC 2.7.11.30]
BMPR2 (100483427): bone morphogenetic protein receptor, type II (serine/threonine kinase) [K04671; EC 2.7.11.30]
BMPR1A (100472999): bone morphogenetic protein receptor, type IA [K04673; EC 2.7.11.30]
ACVR1 (100476325): activin A receptor, type I [K04675; EC 2.7.11.30]
IFNG (100462659): interferon, gamma [K04687]
RELA (100480158): transcription factor p65-like [K04735]
TRPV4 (100472561): transient receptor potential cation channel subfamily V member 4 [K04973]
KDR (100484938): kinase insert domain receptor (a type III receptor tyrosine kinase) [K05098; EC 2.7.10.1]
VEGFA (100482983): vascular endothelial growth factor A-like [K05448]
NFE2L2 (100468118): nuclear factor (erythroid-derived 2)-like 2 [K05638]
ACTG1 (100466132): actin [K05692]
100481739: actin [K05692]
117800125: actin, cytoplasmic 1 [K05692]
117800181: actin, cytoplasmic type 5 isoform X1 [K05692]
117800361: actin, cytoplasmic 1-like [K05692]
117800408: actin, cytoplasmic 1 [K05692]
SRC (100474271): v-src sarcoma (Schmidt-Ruppin A-2) viral oncogene homolog (avian) [K05704; EC 2.7.10.2]
PTK2 (100464496): focal adhesion kinase 1-like [K05725; EC 2.7.10.2]
SDC1 (100471083): syndecan-1-like [K06257]
CAV1 (100480993): caveolin-1-like [K06278]
PECAM1 (100474217): platelet endothelial cell adhesion molecule-like [K06471]
ITGA2B (100484185): integrin, alpha 2b (platelet glycoprotein IIb of IIb/IIIa complex, antigen CD41) [K06476]
100482044: integrin alpha-V-like [K06487]
ITGAV (100483894): integrin alpha-V-like [K06487]
ICAM1 (100476475): intercellular adhesion molecule 1-like [K06490]
ITGB3 (100476256): integrin, beta 3 (platelet glycoprotein IIIa, antigen CD61) [K06493]
SELE (100470595): e-selectin-like [K06494]
VCAM1 (100480380): vascular cell adhesion protein 1-like [K06527]
CDH5 (100481085): cadherin-5-like [K06533]
PRKAA1 (100470115): protein kinase, AMP-activated, alpha 1 catalytic subunit [K07198; EC 2.7.11.31]
PRKAA2 (100481376): 5'-AMP-activated protein kinase catalytic subunit alpha-2-like [K07198; EC 2.7.11.31]
IKBKB (100471679): inhibitor of kappa light polypeptide gene enhancer in B-cells, kinase beta [K07209; EC 2.7.11.10]
IKBKG (100470223): inhibitor of kappa light polypeptide gene enhancer in B-cells, kinase gamma [K07210]
RAC2 (100469737): ras-related C3 botulinum toxin substrate 2-like [K07860]
RAC3 (100468971): ras-related C3 botulinum toxin substrate 3-like [K07861]
CYBB (100468223): cytochrome b-245 heavy chain-like [K08008]
NOX1 (100470141): NADPH oxidase 1 [K08008]
NOX3 (100483713): NADPH oxidase 3 [K08008]
CYBA (100482979): cytochrome b-245 light chain-like [K08009]
NCF2 (100476832): neutrophil cytosol factor 2-like [K08010]
NCF1 (100472606): neutrophil cytosol factor 1-like [K08011]
GPC1 (100477827): glypican 1 [K08107]
MEF2A (100465529): myocyte-specific enhancer factor 2A isoform X1 [K09260]
HSP90B1 (100474020): endoplasmin-like [K09487]
KEAP1 (100467923): kelch-like ECH-associated protein 1-like [K10456]
PTTG1IP (100465329): uncharacterized LOC100465329 [K12160]
100470961: small ubiquitin-related modifier 2-like [K12160]
100474891: small ubiquitin-related modifier 1-like [K12160]
SUMO2 (100478075): uncharacterized LOC100478075 [K12160]
SUMO1 (100480676): small ubiquitin-related modifier 1-like [K12160]
100481035: LOW QUALITY PROTEIN: small ubiquitin-related modifier 2-like [K12160]
SUMO3 (105237548): small ubiquitin-related modifier 3 [K12160]
105240575: small ubiquitin-related modifier 2-like [K12160]
109490129: small ubiquitin-related modifier 2-like [K12160]
NPPC (100483836): C-type natriuretic peptide [K12336]
ARHGEF2 (100476171): rho guanine nucleotide exchange factor 2 isoform X1 [K12791]
CAV2 (100481243): caveolin-2-like [K12958]
CAV3 (100473119): caveolin-3-like [K12959]
NOS3 (100483990): nitric oxide synthase [K13242; EC 1.14.13.39]
BMPR1B (100467049): bone morphogenetic protein receptor, type IB [K13578; EC 2.7.11.30]
ACVR2B (100477787): activin receptor type-2B-like [K13596; EC 2.7.11.30]
SQSTM1 (100469252): sequestosome-1 [K14381]
100474348: c-C motif chemokine 2-like [K14624]
PIAS4 (100483638): protein inhibitor of activated STAT, 4 [K16065; EC 2.3.2.27]
SDC2 (100467491): syndecan-2-like [K16336]
SDC4 (100484504): syndecan-4-like [K16338]
EDN1 (100470926): endothelin-1-like [K16366]
PRKCZ (100477838): protein kinase C zeta type-like [K18952; EC 2.7.11.13]
DUSP1 (100483084): dual specificity phosphatase 1 [K21278; EC 3.1.3.16, 3.1.3.48]
